Biotin biosynthesis in Saccharopolyspora flava

Class: Cofactor biosynthesis. Proteins placed by automatic annotation (unreviewed entries).

Sub-pathway: 7,8-diaminononanoate from 8-amino-7-oxononanoate (SAM route)
Step 1 of 1: adenosylmethionine--8-amino-7-oxononanoate transaminase (EC 2.6.1.62). Genes: bioA (SAMN05660874_02932, A0A1I6S6E9)
  (8S)-8-amino-7-oxononanoate + S-adenosyl-L-methionine = S-adenosyl-4-methylsulfanyl-2-oxobutanoate + (7R,8S)-7,8-diammoniononanoate [RHEA:16861]

Sub-pathway: biotin from 7,8-diaminononanoate
Step 1 of 2: dethiobiotin synthase (EC 6.3.3.3). Genes: bioD (SAMN05660874_02930, A0A1I6S6J1)
  (7R,8S)-7,8-diammoniononanoate + CO2 + ATP = (4R,5S)-dethiobiotin + ADP + phosphate + 3 H(+) [RHEA:15805]
Step 2 of 2: biotin synthase (EC 2.8.1.6). Genes: bioB (SAMN05660874_02933, A0A1I6S6Q1)
  (4R,5S)-dethiobiotin + (sulfur carrier)-SH + 2 reduced [2Fe-2S]-[ferredoxin] + 2 S-adenosyl-L-methionine = (sulfur carrier)-H + biotin + 2 5'-deoxyadenosine + 2 L-methionine + 2 oxidized [2Fe-2S]-[ferredoxin] [RHEA:22060]
